# Protein homeostasis > ubiquitin-proteasome system > ubiquitin-fold protein deconjugation > ubiquitin deconjugation > UCH deubiquitinase activities > deubiquitinase (UCH1/2)

Organism: Dioscorea dumetorum
Source: MapMan bin assignment (PLAZA 5.0)

Genes assigned to this bin (2):
- DDU002G0305
- DDU260G0006

Identifier: 19.2.3.1.3.1
Parent bin: Protein homeostasis > ubiquitin-proteasome system > ubiquitin-fold protein deconjugation > ubiquitin deconjugation > UCH deubiquitinase activities
